Organism: Penicillium roqueforti FM164. Proteins placed by automatic annotation (unreviewed entries).

Member: succinate-semialdehyde dehydrogenase (NAD(+)) (EC 1.2.1.24); succinate-semialdehyde dehydrogenase [NAD(P)(+)] (EC 1.2.1.16); succinate-semialdehyde dehydrogenase (NADP(+)) (EC 1.2.1.79). Genes: PROQFM164_S01g000485 (W6PSE2)
  succinate semialdehyde + NAD(+) + H2O = succinate + NADH + 2 H(+) [RHEA:13217]
  succinate semialdehyde + NADP(+) + H2O = succinate + NADPH + 2 H(+) [RHEA:13213]

Pathway: 4-aminobutanoate degradation (amino-acid degradation) in Penicillium roqueforti FM164.
